L-alanine degradation via transaminase pathway in Parastagonospora nodorum SN15

Class: Amino-acid degradation. Proteins placed by automatic annotation (unreviewed entries).

Other members. Genes: JI435_124410 (A0A7U2NQY9)
